Glutathione metabolism in Vibrio rumoiensis
Subsystem of 76258.3 (emmamglass/ProbioticsAndWomensHealth), a genome-scale metabolic model of Vibrio rumoiensis. It holds 10 reactions and 12 genes.
The model file names no subsystems; reactions are grouped by the subsystem or pathway that their identifiers have in BiGG, VMH, KEGG or MetaCyc, so a group may be only a fragment of its pathway.
Gene identifiers with a prefix, such as pur:AOC03_00885, appear to be sequence matches in KEGG and can belong to other species.

1. (5-Glutamyl)-peptide:amino-acid 5-glutamyltransferase (rxn11997_c), EC 2.3.2.2
   R-S-Glutathione + H2O <-> R-S-Cysteinylglycine + L-Glutamate  (cytosol)
   Genes: pur:AOC03_00885

2. Glutathione Gamma-Glutamylaminopeptidase (rxn33431_c), EC 2.3.2.2, 3.4.19.13
   H2O + GSH <-> L-Glutamate + Cys-Gly  (cytosol)
   Genes: pur:AOC03_00885

3. Gamma-Glutamylcysteine Synthetase (rxn27893_c), EC 6.3.2.2
   ATP + L-Glutamate + L-Cysteine -> ADP + Phosphate + H+ + gamma-Glutamylcysteine  (cytosol)
   Genes: vsh:BSZ05_08465

4. Glutathione Synthase (rxn27892_c), EC 6.3.2.3
   gamma-Glutamylcysteine + ATP + Glycine -> ADP + Phosphate + GSH + H+  (cytosol)
   Genes: vvy:VV2868

5. Glutathione:L-Amino-Acid 5-Glutamyltransferase (rxn05952_c), EC 2.3.2.2
   L-Amino acid + GSH <-> (5-L-Glutamyl)-L-amino acid + Cys-Gly  (cytosol)
   Genes: pur:AOC03_00885

6. L-cysteinylglycine dipeptidase (rxn32991_c), EC 3.4.11.1, 3.4.11.2, 3.4.11.23
   Cys-Gly + H2O <-> Glycine + L-Cysteine  (cytosol)
   Genes: tid:Thein_1728 or vta:A2485 or van:VAA_01868 or vfi:VF_0736 or vcy:IX92_01245

7. Cytosol Aminopeptidase (rxn31689_c), EC 3.4.11.1, 3.4.11.2, 3.4.11.23
   R-S-Cysteinylglycine + H2O <-> Glycine + R-S-Alanine  (cytosol)
   Genes: tid:Thein_1728 or vta:A2485 or van:VAA_01868 or vfi:VF_0736 or vcy:IX92_01245

8. GLUTATHIONE PEROXIDASE 6 (rxn33349_c), EC 1.11.1.9
   H2O2 + 2 GSH -> 2 H2O + Oxidized glutathione  (cytosol)
   Genes: shg:Sph21_0032 or clb:Clo1100_0117

9. Glutathione Reductase (Nadph) (rxn32133_c), EC 1.6.4.2, 1.8.1.7
   NADPH + H+ + Oxidized glutathione <-> NADP + 2 GSH  (cytosol)
   Genes: vfi:VF_2489

10. Isocitrate Dehydrogenase (Nadp+) (rxn33806_c), EC 1.1.1.42
   NADP + Isocitrate -> NADPH + CO2 + 2-Oxoglutarate  (cytosol)
   Genes: vni:VIBNI_A2132